Carbohydrate-active enzymes of one genome, by CAZy family (locus or protein name [GenBank protein]).
Glycoside Hydrolases (GH) in 63 proteins; GlycosylTransferases (GT) in 51 proteins; Polysaccharide Lyases (PL) in 1 proteins; Carbohydrate Esterases (CE) in 4 proteins; Carbohydrate-Binding Modules (CBM) in 7 proteins

GH2
  C1I88_09160 [QAA37050.1]
  C1I88_08430 [QAA36916.1]
  C1I88_03050 [QAA37639.1]
  C1I88_09165 [QAA37051.1]
  C1I88_09155 [QAA37049.1]
  C1I88_04665 [QAA36249.1]
  C1I88_01810 [QAA35736.1]
GH3
  C1I88_11880 [QAA37528.1]
GH13
  C1I88_10095 [QAA37217.1]
  C1I88_09040 [QAA37029.1]
  C1I88_09790 [QAA37734.1]
GH16
  C1I88_04985 [QAA36303.1]
  C1I88_04035 [QAA36139.1]
  C1I88_11875 [QAA37527.1]
GH18
  C1I88_12215 [QAA37586.1]
GH20
  C1I88_05800 [QAA36445.1]
  C1I88_02320 [QAA35832.1]
  C1I88_11195 [QAA37760.1]
  C1I88_11190 [QAA37402.1]
  C1I88_02170 [QAA35804.1]
  C1I88_10675 [QAA37313.1]
  C1I88_12085 [QAA37565.1]
  C1I88_10110 [QAA37219.1]
  C1I88_04950 [QAA36298.1]
  C1I88_12020 [QAA37552.1]
  C1I88_09175 [QAA37052.1]
GH27
  C1I88_06725 [QAA36611.1]
GH29
  C1I88_02295 [QAA35827.1]
  C1I88_00045 [QAA35431.1]
  C1I88_04810 [QAA36270.1]
  C1I88_01005 [QAA35602.1]
  C1I88_06685 [QAA36606.1]
GH31
  C1I88_10415 [QAA37271.1]
GH31+CBM32
  C1I88_05655 [QAA36418.1]
GH33
  C1I88_03475 [QAA36042.1]
  C1I88_10230 [QAA37241.1]
GH35
  C1I88_04385 [QAA36202.1]
GH35+CBM32
  C1I88_09255 [QAA37064.1]
GH36
  C1I88_04855 [QAA36279.1]
  C1I88_02930 [QAA35945.1]
  C1I88_01360 [QAA35667.1]
GH43
  C1I88_03900 [QAA36118.1]
  C1I88_03895 [QAA36117.1]
GH57
  C1I88_10405 [QAA37269.1]
GH63
  C1I88_07140 [QAA36684.1]
GH77
  C1I88_08950 [QAA37011.1]
GH84
  C1I88_02385 [QAA35845.1]
  C1I88_00280 [QAA35468.1]
GH89
  C1I88_00325 [QAA35476.1]
  C1I88_06925 [QAA36646.1]
GH95
  C1I88_01220 [QAA35641.1]
  C1I88_06250 [QAA36527.1]
GH97
  C1I88_07720 [QAA36787.1]
GH105
  C1I88_04920 [QAA36292.1]
GH109
  C1I88_00075 [QAA35436.1]
  C1I88_05225 [QAA36343.1]
GH110
  C1I88_07975 (fragment) [QAA36831.1]
  C1I88_08005 (fragment) [QAA36837.1]
GH177
  C1I88_06875 [QAA36641.1]
GH181
  C1I88_08450 (fragment) [QAA36920.1]
  C1I88_08445 (fragment) [QAA36919.1]
GT2
  C1I88_03580 [QAA36061.1]
  C1I88_04295 [QAA36187.1]
  C1I88_09865 [QAA37174.1]
  C1I88_02835 [QAA35929.1]
  C1I88_11725 [QAA37500.1]
  C1I88_05335 [QAA36365.1]
  C1I88_11770 [QAA37507.1]
  C1I88_05350 [QAA36368.1]
  C1I88_04310 [QAA36189.1]
  C1I88_05995 [QAA36482.1]
  C1I88_08740 [QAA36972.1]
  C1I88_03575 [QAA36060.1]
  C1I88_05325 [QAA36363.1]
  C1I88_08745 [QAA36973.1]
  C1I88_11745 (fragment) [QAA37504.1]
GT4
  C1I88_11790 (fragment) [QAA37511.1]
  C1I88_11775 [QAA37508.1]
  C1I88_11755 [QAA37505.1]
  C1I88_11740 [QAA37503.1]
  C1I88_11780 [QAA37509.1]
  C1I88_10410 [QAA37270.1]
  C1I88_06030 [QAA36488.1]
  C1I88_02545 [QAA35873.1]
  C1I88_11760 [QAA37506.1]
  C1I88_04320 [QAA36191.1]
GT8
  C1I88_05315 [QAA36361.1]
  C1I88_04290 [QAA36186.1]
  C1I88_03585 [QAA36062.1]
GT9
  C1I88_04300 [QAA36188.1]
GT10
  C1I88_04325 [QAA36192.1]
GT11
  C1I88_05330 [QAA36364.1]
  C1I88_06355 [QAA36543.1]
GT19
  C1I88_11390 [QAA37439.1]
GT26
  C1I88_05005 [QAA36305.1]
  C1I88_11715 [QAA37498.1]
GT28
  C1I88_05490 [QAA36392.1]
  C1I88_03710 (MurG) [QAA36083.1]
GT30
  C1I88_02705 [QAA35903.1]
GT32
  C1I88_11730 [QAA37501.1]
  C1I88_06360 [QAA36544.1]
GT35
  C1I88_01470 [QAA35683.1]
GT51
  C1I88_07035 [QAA36666.1]
  C1I88_11945 [QAA37537.1]
  C1I88_01175 [QAA35633.1]
GT119
  C1I88_03705 [QAA36082.1]
GTnc
  C1I88_06025 [QAA36487.1]
  C1I88_06350 [QAA36542.1]
  C1I88_04335 [QAA36194.1]
  C1I88_03605 [QAA36066.1]
  C1I88_04070 [QAA36146.1]
  C1I88_03600 [QAA36065.1]
PL38
  C1I88_04425 [QAA36206.1]
CE4
  C1I88_08200 [QAA36873.1]
CE9
  C1I88_05365 (NagA) [QAA36371.1]
CE11
  C1I88_10645 [QAA37307.1]
CE20
  C1I88_02605 [QAA35885.1]
CBM32+GH123
  C1I88_04555 [QAA36229.1]
CBM50
  C1I88_04650 [QAA36247.1]
CBM50+CBM50
  C1I88_03700 [QAA36081.1]
CBM51+GH110
  C1I88_02740 [QAA35910.1]
CBMnc
  C1I88_07820 [QAA36804.1]

Name of this entry: Akkermansia muciniphila EB-AMDK-7.